Pentose phosphate pathway in Limosilactobacillus reuteri sub reuteri DSM 20016

Genome GCF_000016825.1 (Bacilli); 5 of 8 orthologous groups present.

- Zwf, Glucose-6-phosphate dehydrogenase (COG0364; EC 1.1.1.49): LREU_RS09195 (WP_011953580.1, 493 aa)
  D-glucose 6-phosphate + NADP(+) = 6-phospho-D-glucono-1,5-lactone + NADPH + H(+)
- Pgl, 6-phosphogluconolactonase (COG0363; EC 3.1.1.31): LREU_RS05410 (WP_003673269.1, 234 aa)
  6-phospho-D-glucono-1,5-lactone + H2O = 6-phospho-D-gluconate + H(+)
- Gnd, 6-phosphogluconate dehydrogenase (COG0362; EC 1.1.1.44): LREU_RS09200 (WP_011953581.1, 478 aa)
  6-phospho-D-gluconate + NADP(+) = D-ribulose 5-phosphate + CO2 + NADPH
- Rpe, Ribulose-5-phosphate 3-epimerase (COG0036; EC 5.1.3.1): LREU_RS06125 (WP_003663836.1, 217 aa)
  D-ribulose 5-phosphate = D-xylulose 5-phosphate
- RpiA, Ribose 5-phosphate isomerase A (COG0120; EC 5.3.1.6): LREU_RS01565 (WP_003666281.1, 227 aa)
  aldehydo-D-ribose 5-phosphate = D-ribulose 5-phosphate
Not found in this genome: RpiB (COG0698), TktA (COG0021), TalB (COG0176)
